L-threonine biosynthesis in Parahaliea aestuarii

Class: Amino-acid biosynthesis. Proteins placed by automatic annotation (unreviewed entries).

Sub-pathway: L-threonine from L-aspartate
Step 1 of 5: aspartate kinase (EC 2.7.2.4). Genes: FVW59_16330 (A0A5C8ZN12), FVW59_07020 (A0A5C8ZYL4)
  L-aspartate + ATP = 4-phospho-L-aspartate + ADP [RHEA:23776]
Step 2 of 5: aspartate-semialdehyde dehydrogenase (EC 1.2.1.11). Genes: asd (FVW59_12570, A0A5C8ZUA2)
  L-aspartate 4-semialdehyde + phosphate + NADP(+) = 4-phospho-L-aspartate + NADPH + H(+) [RHEA:24284]
Step 3 of 5: homoserine dehydrogenase (EC 1.1.1.3). Genes: FVW59_10925 (A0A5C8ZTA7)
  L-homoserine + NAD(+) = L-aspartate 4-semialdehyde + NADH + H(+) [RHEA:15757]
Step 5 of 5: threonine synthase (EC 4.2.3.1). Genes: FVW59_10920 (A0A5C8ZV92)
  O-phospho-L-homoserine + H2O = L-threonine + phosphate [RHEA:10840]
